Pathway: RNA degradation - Paracoccus methylovorus
KEGG pathway pmeh03018
Organism: Paracoccus methylovorus (Prokaryotes > Bacteria > Alphaproteobacteria > Paracoccus)
Genes are placed on KEGG's reference pathway by orthology. The organism may not use every step.
Class: Genetic Information Processing > Folding, sorting and degradation

Genes:
* JWJ88_01415: RNA pyrophosphohydrolase [K08311; EC 3.6.1.-]
* JWJ88_20220: ribonuclease E/G [K08300; EC 3.1.26.12]
* eno (JWJ88_05035): phosphopyruvate hydratase [K01689; EC 4.2.1.11]
* pnp (JWJ88_00255): polyribonucleotide nucleotidyltransferase [K00962; EC 2.7.7.8]
* JWJ88_18240: DEAD/DEAH box helicase [K11927; EC 5.6.2.7]
* rnr (JWJ88_13415): ribonuclease R [K12573; EC 3.1.13.1]
* JWJ88_16240: DEAD/DEAH box helicase [K05592; EC 5.6.2.7]
* recQ (JWJ88_00745): DNA helicase RecQ [K03654; EC 5.6.2.4]
* rho (JWJ88_10830): transcription termination factor Rho [K03628]
* JWJ88_08345: ribonuclease J [K12574; EC 3.1.-.-]
* dnaK (JWJ88_08785): molecular chaperone DnaK [K04043]
* groL (JWJ88_16715): chaperonin GroEL [K04077; EC 5.6.1.7]
* hfq (JWJ88_17930): RNA chaperone Hfq [K03666]
* JWJ88_05950: RNA degradosome polyphosphate kinase [K00937; EC 2.7.4.1]
* ppk2 (JWJ88_13735): polyphosphate kinase 2 [K22468; EC 2.7.4.34]
* ppk2 (JWJ88_16995): polyphosphate kinase 2 [K22468; EC 2.7.4.34]
* ppk2 (JWJ88_04250): polyphosphate kinase 2 [K22468; EC 2.7.4.34]
* JWJ88_01080: CCA tRNA nucleotidyltransferase [K00970; EC 2.7.7.19]
